DUMP biosynthesis in Polaribacter irgensii 23-P

Class: Pyrimidine metabolism. Proteins placed by automatic annotation (unreviewed entries).

Sub-pathway: dUMP from dCTP (dUTP route)
Step 2 of 2: dUTP diphosphatase (EC 3.6.1.23). Genes: dut (PI23P_03872, A4BXB1)
  dUTP + H2O = dUMP + diphosphate + H(+) [RHEA:10248]
